Riboflavin biosynthesis in Aeromicrobium terrae

Class: Cofactor biosynthesis. Proteins placed by automatic annotation (unreviewed entries).

Sub-pathway: 2-hydroxy-3-oxobutyl phosphate from D-ribulose 5-phosphate
Step 1 of 1: 3,4-dihydroxy-2-butanone-4-phosphate synthase (EC 4.1.99.12); GTP cyclohydrolase II (EC 3.5.4.25). Genes: ribBA (FHP06_01820, A0A5C8NPI6)
  D-ribulose 5-phosphate = (2S)-2-hydroxy-3-oxobutyl phosphate + formate + H(+) [RHEA:18457]
  GTP + 4 H2O = 2,5-diamino-6-hydroxy-4-(5-phosphoribosylamino)-pyrimidine + formate + 2 phosphate + 3 H(+) [RHEA:23704]

Sub-pathway: 5-amino-6-(D-ribitylamino)uracil from GTP
Step 2 of 4: diaminohydroxyphosphoribosylaminopyrimidine deaminase (EC 3.5.4.26); 5-amino-6-(5-phosphoribosylamino)uracil reductase (EC 1.1.1.193). Genes: ribD (FHP06_01810, A0A5C8NP46)
  2,5-diamino-6-hydroxy-4-(5-phosphoribosylamino)-pyrimidine + H2O + H(+) = 5-amino-6-(5-phospho-D-ribosylamino)uracil + NH4(+) [RHEA:21868]
  5-amino-6-(5-phospho-D-ribitylamino)uracil + NADP(+) = 5-amino-6-(5-phospho-D-ribosylamino)uracil + NADPH + H(+) [RHEA:17845]

Sub-pathway: riboflavin from 2-hydroxy-3-oxobutyl phosphate and 5-amino-6-(D-ribitylamino)uracil
Step 1 of 2: 6,7-dimethyl-8-ribityllumazine synthase (EC 2.5.1.78). Genes: ribH (FHP06_01825, A0A5C8NQ62)
  (2S)-2-hydroxy-3-oxobutyl phosphate + 5-amino-6-(D-ribitylamino)uracil = 6,7-dimethyl-8-(1-D-ribityl)lumazine + phosphate + 2 H2O + H(+) [RHEA:26152]
